Target: A6J2R7
Organism: Rattus norvegicus (translated from human by orthology)
Evidence: text mining, prediction, high-throughput screens or automatic expansion of pathway diagrams; not curated as such by hand
Identifier: A6J2R7

Text-mined or predicted regulation:
E2f4 regulates transcription of A6J2R7 [HTRIdb, PAZAR, DoRothEA confidence D; PMID 17531812]
Transcription factors without a cited paper, each regulates transcription of A6J2R7: A0A8I5ZMQ8, Egr1, Esr1, Ets1, Fos, Gata2 [PAZAR, DoRothEA confidence D]; Hhex, Zzz3 [ReMap, DoRothEA confidence D]; Srebf1 [ENCODE-proximal, ReMap, DoRothEA confidence D]; Tfap2a [ENCODE-proximal]; Tfap2c [ENCODE-proximal, PAZAR, DoRothEA confidence D]